Cytoskeleton organisation > microtubular network > microtubule Tubulin heterodimer formation > gamma-Tubulin Ring Complex (gamma-TuRC)
Secale cereale, MapMan bin assignment (PLAZA 5.0)

Identifier: 20.1.2.1
Parent bin: Cytoskeleton organisation > microtubular network > microtubule Tubulin heterodimer formation
Child terms with annotated genes: Cytoskeleton organisation > microtubular network > microtubule Tubulin heterodimer formation > gamma-Tubulin Ring Complex (gamma-TuRC) > gamma tubulin component TUG1 (2); Cytoskeleton organisation > microtubular network > microtubule Tubulin heterodimer formation > gamma-Tubulin Ring Complex (gamma-TuRC) > component GCP2 (2); Cytoskeleton organisation > microtubular network > microtubule Tubulin heterodimer formation > gamma-Tubulin Ring Complex (gamma-TuRC) > component GCP3 (2); Cytoskeleton organisation > microtubular network > microtubule Tubulin heterodimer formation > gamma-Tubulin Ring Complex (gamma-TuRC) > component GCP4 (2); Cytoskeleton organisation > microtubular network > microtubule Tubulin heterodimer formation > gamma-Tubulin Ring Complex (gamma-TuRC) > component GCP5 (2); Cytoskeleton organisation > microtubular network > microtubule Tubulin heterodimer formation > gamma-Tubulin Ring Complex (gamma-TuRC) > component GCP6 (2); Cytoskeleton organisation > microtubular network > microtubule Tubulin heterodimer formation > gamma-Tubulin Ring Complex (gamma-TuRC) > regulatory component GCP-WD/NEDD1 (1)

Cytoskeleton organisation > microtubular network > microtubule Tubulin heterodimer formation > gamma-Tubulin Ring Complex (gamma-TuRC) > gamma tubulin component TUG1 (2):
- GWHGASIY001358
- GWHGASIY001361

Cytoskeleton organisation > microtubular network > microtubule Tubulin heterodimer formation > gamma-Tubulin Ring Complex (gamma-TuRC) > component GCP2 (2):
GWHGASIY009593, GWHGASIY009567

Cytoskeleton organisation > microtubular network > microtubule Tubulin heterodimer formation > gamma-Tubulin Ring Complex (gamma-TuRC) > component GCP3 (2):
- GWHGASIY026384
- GWHGASIY031046

Cytoskeleton organisation > microtubular network > microtubule Tubulin heterodimer formation > gamma-Tubulin Ring Complex (gamma-TuRC) > component GCP4 (2):
GWHGASIY001261, GWHGASIY003730

Cytoskeleton organisation > microtubular network > microtubule Tubulin heterodimer formation > gamma-Tubulin Ring Complex (gamma-TuRC) > component GCP5 (2):
GWHGASIY024513, GWHGASIY024588

Cytoskeleton organisation > microtubular network > microtubule Tubulin heterodimer formation > gamma-Tubulin Ring Complex (gamma-TuRC) > component GCP6 (2):
- GWHGASIY010067
- GWHGASIY010141

Cytoskeleton organisation > microtubular network > microtubule Tubulin heterodimer formation > gamma-Tubulin Ring Complex (gamma-TuRC) > regulatory component GCP-WD/NEDD1 (1):
- GWHGASIY025738
